Regulon: Araha.3134s0014 targets
Species: Arabidopsis halleri
Database: PlantRegMap
Method: promoter motif matches that lie in conserved elements or pass the FunTFBS conservation filter

Targets with a functional binding site (FunTFBS) (10):
Araha.10789s0006, Araha.1240s0003, Araha.13527s0001, Araha.15383s0001, Araha.1614s0005, Araha.29924s0002, Araha.3362s0004, Araha.34335s0001, Araha.5406s0006, Araha.9637s0001

Targets with a motif in a conserved element (87):
Araha.0146s0001, Araha.0297s0002, Araha.0351s0008, Araha.0550s0011, Araha.0732s0004, Araha.0947s0001, Araha.10723s0001, Araha.1084s0050, Araha.10973s0007, Araha.10976s0017, Araha.11445s0002, Araha.11601s0003, Araha.11658s0006, Araha.12115s0001, Araha.12168s0002, Araha.13116s0005, Araha.13143s0002, Araha.13195s0003, Araha.13696s0007, Araha.1416s0001, Araha.14397s0009, Araha.14933s0005, Araha.15091s0006, Araha.1602s0009, Araha.1602s0010,
Araha.1657s0013, Araha.16649s0002, Araha.17454s0004, Araha.17735s0002, Araha.18459s0022, Araha.19466s0008, Araha.19538s0002, Araha.20392s0011, Araha.20457s0002, Araha.2099s0008, Araha.2120s0004, Araha.2120s0005, Araha.2214s0018, Araha.2310s0016, Araha.24127s0005, Araha.2471s0002, Araha.2592s0001, Araha.2611s0004, Araha.26165s0001, Araha.2878s0020, Araha.29465s0002, Araha.3093s0015, Araha.3226s0005, Araha.3365s0006, Araha.3398s0002,
Araha.3403s0046, Araha.34065s0002, Araha.34230s0006, Araha.3468s0004, Araha.3495s0018, Araha.3806s0011, Araha.3845s0006, Araha.3864s0009, Araha.3975s0015, Araha.40357s0004, Araha.41394s0004, Araha.4507s0011, Araha.4538s0026, Araha.4822s0007, Araha.4860s0011, Araha.4885s0010, Araha.4965s0002, Araha.5348s0016, Araha.5421s0004, Araha.5421s0005, Araha.5438s0007, Araha.5636s0006, Araha.5731s0003, Araha.5811s0001, Araha.5904s0001,
Araha.5904s0002, Araha.6161s0010, Araha.6729s0001, Araha.6840s0005, Araha.7050s0005, Araha.7562s0017, Araha.7834s0010, Araha.8378s0010, Araha.8824s0002, Araha.9655s0001, Araha.9679s0003, Araha.9698s0003
